Gluconeogenesis in Rouxiella aceris

Class: Carbohydrate biosynthesis. Proteins placed by automatic annotation (unreviewed entries).

Member: pyruvate, water dikinase (EC 2.7.9.2). Genes: ppsA (GW590_18340, A0A848MP83)
  pyruvate + ATP + H2O = phosphoenolpyruvate + AMP + phosphate + 2 H(+) [RHEA:11364]
Member: glucose-6-phosphate isomerase (EC 5.3.1.9). Genes: pgi (GW590_16660, A0A848ML88)
  alpha-D-glucose 6-phosphate = beta-D-fructose 6-phosphate [RHEA:11816]
Member: triose-phosphate isomerase (EC 5.3.1.1). Genes: GW590_00755 (A0A848ME06), tpiA (GW590_21665, A0A848MLL6)
  D-glyceraldehyde 3-phosphate = dihydroxyacetone phosphate [RHEA:18585]
Member: phosphoenolpyruvate carboxykinase (ATP) (EC 4.1.1.49). Genes: pckA (GW590_16435, A0A848MMZ0)
  oxaloacetate + ATP = phosphoenolpyruvate + ADP + CO2 [RHEA:18617]
